Glycosaminoglycan biosynthesis - keratan sulfate - Vulpes lagopus (Arctic fox)
KEGG pathway vlg00533
Organism: Vulpes lagopus (Arctic fox) (Eukaryotes > Animals > Mammals > Carnivora)
Projected from a reference pathway through KEGG orthologs, so not all of it need apply to this organism.
Class: Metabolism > Glycan biosynthesis and metabolism

[Genes]
  FUT8 (121493127): alpha-(1,6)-fucosyltransferase isoform X1 [K00717; EC 2.4.1.68]
  B3GNT2 (121490520): N-acetyllactosaminide beta-1,3-N-acetylglucosaminyltransferase 2 [K00741; EC 2.4.1.149]
  ST3GAL1 (121499124): CMP-N-acetylneuraminate-beta-galactosamide- alpha-2,3-sialyltransferase 1 [K00780; EC 2.4.3.2, 2.4.3.4]
  ST3GAL3 (121481113): CMP-N-acetylneuraminate-beta-1,4-galactoside alpha-2,3-sialyltransferase isoform X1 [K00781; EC 2.4.3.6]
  CHST1 (121471790): carbohydrate sulfotransferase 1 [K01022; EC 2.8.2.21]
  ST3GAL2 (121499843): CMP-N-acetylneuraminate-beta-galactosamide- alpha-2,3-sialyltransferase 2 [K03368; EC 2.4.3.2, 2.4.3.4]
  CHST2 (121478976): carbohydrate 6-sulfotransferase 2 [K04745; EC 2.8.2.-]
  CHST4 (121500620): carbohydrate 6-sulfotransferase 4 [K04746; EC 2.8.2.-]
  B4GALT1 (121494980): beta-1,4-galactosyltransferase 1 [K07966; EC 2.4.1.22, 2.4.1.90, 2.4.1.38, 2.4.1.-]
  B4GALT2 (121481279): beta-1,4-galactosyltransferase 2 isoform X1 [K07967; EC 2.4.1.22, 2.4.1.90, 2.4.1.38, 2.4.1.-]
  B4GALT3 (121472037): beta-1,4-galactosyltransferase 3 [K07968; EC 2.4.1.90, 2.4.1.38, 2.4.1.-]
  121478852: beta-1,4-galactosyltransferase 3-like [K07968; EC 2.4.1.90, 2.4.1.38, 2.4.1.-]
  B4GALT4 (121471564): beta-1,4-galactosyltransferase 4 [K07969; EC 2.4.1.90, 2.4.1.275, 2.4.1.-]
  B3GNT7 (121496573): beta-1,3-N-acetylglucosaminyltransferase 7 [K09664; EC 2.4.1.-]
  121499666: carbohydrate 6-sulfotransferase 6 [K09671; EC 2.8.2.-]
